Pentose and glucuronate interconversions in Eggerthella guodeyinii
Subsystem of 2690837.3 (emmamglass/ProbioticsAndWomensHealth), a genome-scale metabolic model of Eggerthella guodeyinii. It holds 5 reactions and 7 genes.
The model file names no subsystems; reactions are grouped by the subsystem or pathway that their identifiers have in BiGG, VMH, KEGG or MetaCyc, so a group may be only a fragment of its pathway.
The model names genes by KEGG entries, such as ele:Elen_2479. These are probably homologs, not this organism's own genes.

reaction | equation | compartment | EC | gene rule | PMID
2,5-dioxopentanoate:NADP+ 5-oxidoreductase | 2,5-Dioxopentanoate + H2O + NADP <=> 2-Oxoglutarate + NADPH + 2 H+ | cytosol | 1.2.1.26, 1.2.1.3 | ele:Elen_2479 or rhd:R2APBS1_0097 or ele:Elen_1838 | -
2-Dehydro-3-Deoxy-D-Pentonate Glycolaldehyde-Lyase (Pyruvate-Forming) | 2-Dehydro-3-deoxy-D-xylonate <=> Glycolaldehyde + Pyruvate | cytosol | 4.1.2.28 | evi:Echvi_1276 | -
L-Xylulose 1-Phosphate Glycolaldehyde-Lyase (Glycerone-Phosphate-Forming) | L-Xylulose 1-phosphate <=> Glycerone-phosphate + Glycolaldehyde | cytosol | 4.1.2.19 | ele:Elen_1116 | -
GALU | UTP + Glucose-1-phosphate <=> PPi + UDP-glucose | cytosol | 2.7.7.9 | ele:Elen_2578 | -
D-Altronate:NAD+ 3-oxidoreductase | D-Altronate + NAD <=> D-Tagaturonate + NADH + H+ | cytosol | 1.1.1.58 | sbu:SpiBuddy_3010 | -